# Carbon fixation pathways in prokaryotes - Nanchangia anserum
KEGG pathway wik00720
Organism: Nanchangia anserum (Prokaryotes > Bacteria > Actinomycetota > Nanchangia)
The steps and any description are KEGG's general ones. This genome's genes are matched to them by orthology.
Class: Metabolism > Energy metabolism

Carbon fixation is an important pathway for autotrophs living in various environments. Plants and cyanobacteria fix CO2 as organic compounds using solar energy mainly by the reductive pentose phosphate cycle (also called Calvin cycle, Calvin-Benson cycle, or Calvin-Benson-Bassham cycle). There are, at least, five additional carbon fixation pathways known to exist in autotrophic bacteria and archaea, which differ in reducing compounds, energy source, and oxygen sensitivity of enzymes. (i) The reductive citric acid cycle (Arnon-Buchanan cycle) is found in microaerophiles and anaerobes, such as green sulfur bacteria. In one complete turn of this cycle, four molecules of CO2 are fixed by the enzymes that are sensitive to oxygen, resulting in the production of one molecule of oxaloacetate, which is itself an intermediate of the cycle. (ii) The reductive acetyl-CoA pathway (Wood-Ljungdahl pathway) is found in strictly anaerobic bacteria and archaea (Proteobacteria, Planctomycetes, Spirochaetes, and Euryarchaeota), some of which are methane-forming. A bifunctional enzyme, carbon monoxide dehydrogenase/acetyl-CoA synthase, catalyzes the reactions from CO2 to CO and from CO2 to a methyl group, and then to generate acetyl-CoA. (iii) The 3-hydroxypropionate bicycle is found in some green non-sulphur bacteria of the family Chloroflexaceae. In one complete turn of this bicycle, three molecules of bicarbonate are converted into one molecule of pyruvate. In addition, this bicycle provides the secondary benefit of useful intermediates for biosynthesis: acetyl-CoA, glyoxylate, and succinyl-CoA. (iv) The hydroxypropionate-hydroxybutyrate cycle is found in aerobic Crenarchaeota, Acidianus, Metallosphaera, and Sulfolobales. Some of the intermediates and the carboxylation reactions are the same as in the 3-hydroxypropionate bicycle. One complete turn of this cycle generates two molecules of acetyl-CoA, one of which is reutilized in the the cycle and the other is removed for cell material biosynthesis. (v) The dicarboxylate-hydroxybutyrate cycle was named after its intermediates: succinate (a kind of dicarboxylate) and hydroxybutyrate. This cycle has been found only in Ignicoccus hospitals, a strictly anaerobic hyperthermophilic archaea. Recent genome study suggests that this cycle may exist in Desulfurococcales (to which Ignicoccus belongs) and Thermoproteales (a taxon close to the origin of archaea). The first half of the cycle, from acetyl-CoA to succinate-CoA, corresponds to the reductive citric acid cycle and the latter half of the cycle, from succinate-CoA to two molecules of acetyl-CoA, corresponds to the hydroxypropionate-hydroxybutyrate cycle.

## Phosphate acetyltransferase-acetate kinase pathway, acetyl-CoA => acetate (module M00579, complete in this genome)
(1) Acetyl-CoA <=> Acetyl phosphate. Acetyl-CoA + Orthophosphate <=> CoA + Acetyl phosphate (R00230, EC 2.3.1.8). Catalysed by phosphate acetyltransferase: pta (H8R18_02285).
(2) Acetyl phosphate <=> Acetate. ATP + Acetate <=> ADP + Acetyl phosphate (R00315, EC 2.7.2.1). Catalysed by acetate kinase: H8R18_02280.

## Further reactions
Fumarate <=> (S)-Malate. (S)-Malate <=> Fumarate + H2O (R01082, EC 4.2.1.2). Catalysed by fumarate hydratase, class II: H8R18_06400.
Acetyl-CoA => Pyruvate. 2 Reduced ferredoxin + Acetyl-CoA + CO2 + 2 H+ <=> 2 Oxidized ferredoxin + Pyruvate + CoA (R01196, EC 1.2.7.1). Catalysed by pyruvate ferredoxin oxidoreductase alpha subunit: porA (H8R18_00080); pyruvate ferredoxin oxidoreductase gamma subunit: H8R18_00075.
Oxaloacetate => (S)-Malate. (S)-Malate + NAD+ <=> Oxaloacetate + NADH + H+ (R00342, EC 1.1.1.37). Catalysed by malate dehydrogenase: H8R18_01535.
Succinate => Succinyl-CoA. ATP + Succinate + CoA <=> ADP + Orthophosphate + Succinyl-CoA (R00405, EC 6.2.1.5). Catalysed by succinyl-CoA synthetase alpha subunit: sucD (H8R18_02230); succinyl-CoA synthetase beta subunit: sucC (H8R18_02225).
2-Oxoglutarate => Isocitrate. Isocitrate + NADP+ <=> 2-Oxoglutarate + CO2 + NADPH + H+ (R00267, EC 1.1.1.42). Catalysed by isocitrate dehydrogenase: H8R18_01510.
10-Formyltetrahydrofolate => 5,10-Methenyltetrahydrofolate. 5,10-Methenyltetrahydrofolate + H2O <=> 10-Formyltetrahydrofolate + H+ (R01655, EC 3.5.4.9). Catalysed by methylenetetrahydrofolate dehydrogenase (NADP+) / methenyltetrahydrofolate cyclohydrolase: H8R18_01555.
5,10-Methenyltetrahydrofolate => 5,10-Methylenetetrahydrofolate. 5,10-Methylenetetrahydrofolate + NADP+ <=> 5,10-Methenyltetrahydrofolate + NADPH (R01220, EC 1.5.1.5). Catalysed by methylenetetrahydrofolate dehydrogenase (NADP+) / methenyltetrahydrofolate cyclohydrolase: H8R18_01555.

## Modules complete in this genome
Phosphate acetyltransferase-acetate kinase pathway, acetyl-CoA => acetate (M00579)
